A KEGG organism pathway
Organism: Methyloceanibacter caenitepidi (Prokaryotes > Bacteria > Alphaproteobacteria > Methyloceanibacter)
Derived from the reference map by orthology, which does not show that the pathway is active here.
Only part of this genome's gene assignments is listed here.

Reaction sequence 1
1. Phosphatidylethanolamine => Phosphatidyl-N-methylethanolamine. S-Adenosyl-L-methionine + Phosphatidylethanolamine <=> S-Adenosyl-L-homocysteine + Phosphatidyl-N-methylethanolamine (R02056, EC 2.1.1.17). Catalysed by phosphatidylethanolamine/phosphatidyl-N-methylethanolamine N-methyltransferase: GL4_2815.
2. Phosphatidyl-N-methylethanolamine => Phosphatidyl-N-dimethylethanolamine. S-Adenosyl-L-methionine + Phosphatidyl-N-methylethanolamine <=> S-Adenosyl-L-homocysteine + Phosphatidyl-N-dimethylethanolamine (R03424, EC 2.1.1.71). Catalysed by phosphatidylethanolamine/phosphatidyl-N-methylethanolamine N-methyltransferase: GL4_2815.
3. Phosphatidyl-N-dimethylethanolamine => Phosphatidylcholine. S-Adenosyl-L-methionine + Phosphatidyl-N-dimethylethanolamine <=> S-Adenosyl-L-homocysteine + Phosphatidylcholine (R01320, EC 2.1.1.71). Catalysed by phosphatidylethanolamine/phosphatidyl-N-methylethanolamine N-methyltransferase: GL4_2815.

Reaction sequence 2
1. Phosphatidate => CDP-diacylglycerol. CTP + Phosphatidate <=> Diphosphate + CDP-diacylglycerol (R01799, EC 2.7.7.41). Catalysed by phosphatidate cytidylyltransferase: GL4_0045.
2. CDP-diacylglycerol => Phosphatidylserine. CDP-diacylglycerol + L-Serine <=> CMP + Phosphatidylserine (R01800, EC 2.7.8.8). Catalysed by CDP-diacylglycerol---serine O-phosphatidyltransferase: GL4_2461.
3. Phosphatidylserine => Phosphatidylethanolamine. Phosphatidylserine <=> Phosphatidylethanolamine + CO2 (R02055, EC 4.1.1.65). Catalysed by phosphatidylserine decarboxylase: GL4_2462.

Further reactions
- Phosphatidylcholine => Phosphatidate. Phosphatidylcholine + H2O <=> Phosphatidate + Choline (R01310, EC 3.1.4.4). Catalysed by phospholipase D1/2: GL4_0147.
- 1,2-Diacyl-sn-glycerol => Phosphatidate. ATP + 1,2-Diacyl-sn-glycerol <=> ADP + Phosphatidate (R02240, EC 2.7.1.107). Catalysed by diacylglycerol kinase (ATP): GL4_3012.
- sn-Glycero-3-phosphocholine => sn-Glycerol 3-phosphate + Choline. sn-Glycero-3-phosphocholine + H2O <=> Choline + sn-Glycerol 3-phosphate (R01030, EC 3.1.4.46). Catalysed by glycerophosphoryl diester phosphodiesterase: GL4_2426.
- sn-Glycerol 3-phosphate <=> Glycerone phosphate. sn-Glycerol 3-phosphate + NAD+ <=> Glycerone phosphate + NADH + H+ (R00842, EC 1.1.1.94). Catalysed by glycerol-3-phosphate dehydrogenase (NAD(P)+): GL4_0371.
- 1-Acyl-sn-glycerol 3-phosphate => Phosphatidate. Phosphatidate + CoA <=> 1-Acyl-sn-glycerol 3-phosphate + Acyl-CoA (R02241, EC 2.3.1.51). Catalysed by 1-acyl-sn-glycerol-3-phosphate acyltransferase: GL4_0011.
- sn-Glycerol 3-phosphate <=> Glycerone phosphate. sn-Glycerol 3-phosphate + NADP+ <=> Glycerone phosphate + NADPH + H+ (R00844, EC 1.1.1.94). Catalysed by glycerol-3-phosphate dehydrogenase (NAD(P)+): GL4_0371.
- sn-Glycerol 3-phosphate <=> Glycerone phosphate. sn-Glycerol 3-phosphate + FAD <=> Glycerone phosphate + FADH2 (R00848, EC 1.1.5.3). Catalysed by glycerol-3-phosphate dehydrogenase: GL4_3134.
- sn-Glycerol 3-phosphate => 1-Acyl-sn-glycerol 3-phosphate. Acyl phosphate + sn-Glycerol 3-phosphate <=> 1-Acyl-sn-glycerol 3-phosphate + Orthophosphate (R12241, EC 2.3.1.275). Catalysed by acyl phosphate:glycerol-3-phosphate acyltransferase: GL4_2218.
- Phosphatidylethanolamine => Phosphatidate. Phosphatidylethanolamine + H2O <=> Ethanolamine + Phosphatidate (R02051, EC 3.1.4.4). Catalysed by phospholipase D1/2: GL4_0147.
- Ethanolamine <=> Acetaldehyde. Ethanolamine <=> Acetaldehyde + Ammonia (R00749, EC 4.3.1.7). Catalysed by ethanolamine ammonia-lyase large subunit: GL4_1400; ethanolamine ammonia-lyase small subunit: GL4_1399.
- sn-Glycero-3-phosphoethanolamine => Ethanolamine + sn-Glycerol 3-phosphate. sn-Glycero-3-phosphoethanolamine + H2O <=> Ethanolamine + sn-Glycerol 3-phosphate (R01470, EC 3.1.4.46). Catalysed by glycerophosphoryl diester phosphodiesterase: GL4_2426.
- CDP-diacylglycerol + Phosphatidylglycerol => Cardiolipin. Phosphatidylglycerol + CDP-diacylglycerol <=> Cardiolipin + CMP (R02030, EC 2.7.8.41). Catalysed by cardiolipin synthase (CMP-forming): GL4_2412, GL4_2680.

Other genes on the map
- GL4_3117: lysophospholipase [K01048; EC 3.1.1.5]

Name of this pathway: Glycerophospholipid metabolism - Methyloceanibacter caenitepidi
KEGG pathway mcg00564
Class: Metabolism > Lipid metabolism

Modules complete in this genome
- Phosphatidylcholine (PC) biosynthesis, PE => PC (M00091)
- Phosphatidylethanolamine (PE) biosynthesis, PA => PS => PE (M00093)
